One subsystem of EMBL GEMs Aquimonas voraii DSM 16957, a genome-scale metabolic model of Aquimonas voraii DSM 16957: 4 reactions and 2 genes.
The model file names no subsystems; reactions are grouped by the subsystem or pathway that their identifiers have in BiGG, VMH, KEGG or MetaCyc, so a group may be only a fragment of its pathway.

1. 3-hydroxyacyl-CoA dehydratase (3-hydroxyisobutyryl-CoA) (mitochondria), EC 4.2.1.17
   H2O + 2-Methylprop-2-enoyl-CoA -> (S)-3-Hydroxyisobutyryl-CoA  (cytosol)

2. 2 Methylprop 2 enoyl CoA  2 Methylbut 2 enoyl CoA, EC 4.2.1.17
   H2O + Trans-2-Methylbut-2-enoyl-CoA <-> (S)-3-Hydroxy-2-methylbutyryl-CoA  (cytosol)

3. 3 hydroxyacyl CoA dehydrogenase  2 Methylacetoacetyl CoA, EC 1.1.1.35
   NAD+ + (S)-3-Hydroxy-2-methylbutyryl-CoA <-> H+ + NADH + 2-Methyl-3-acetoacetyl-CoA  (cytosol)
   Genes: WP_091240796.1

4. 2-Methylacetyl-CoA thiolase, EC 2.3.1.9
   CoA + 2-Methyl-3-acetoacetyl-CoA -> Acetyl-CoA + Propanoyl-CoA  (cytosol)
   Genes: WP_091240794.1

Subsystem: Valine, leucine and isoleucine degradation